2736605.3 (emmamglass/ProbioticsAndWomensHealth): One carbon pool by folate
Organism: Microbacterium tenebrionis
14 reactions and 12 genes.
The model file names no subsystems; reactions are grouped by the subsystem or pathway that their identifiers have in BiGG, VMH, KEGG or MetaCyc, so a group may be only a fragment of its pathway.
Gene identifiers with a prefix, such as pos:DT070_09275, appear to be sequence matches in KEGG and can belong to other species.

1. 10-Formyltetrahydrofolate:L-methionyl-tRNA N-formyltransferase (rxn30128_c), EC 2.1.2.9
   10-Formyltetrahydrofolate + L-Methionyl-tRNA <-> Tetrahydrofolate + N-Formylmethionyl-tRNA + H+  (cytosol)
   Genes: pos:DT070_09275 or mfol:DXT68_08385 or tmr:Tmar_0918 or exm:U719_10860

2. N2-Formyl-N1-(5-phospho-D-ribosyl)glycinamide formyltransferase (rxn35343_c), EC 2.1.2.2
   N-Formyl-GAR + 2 H+ + Tetrahydrofolate <-> GAR + H2O + 5-10-Methenyltetrahydrofolate  (cytosol)
   Genes: mip:AXH82_11005

3. Methenyltetrahydrofolate Cyclohydrolase (rxn35246_c), EC 3.5.4.9
   H+ + 10-Formyltetrahydrofolate <-> H2O + 5-10-Methenyltetrahydrofolate  (cytosol)
   Genes: mip:AXH82_11120

4. Methylenetetrahydrofolate Dehydrogenase (Nadp+) (rxn32777_c), EC 1.5.1.5
   NADPH + 5-10-Methenyltetrahydrofolate <-> NADP + 5-10-Methylenetetrahydrofolate  (cytosol)
   Genes: mip:AXH82_11120

5. 5-Methyltetrahydrofolate:Nad+ Oxidoreductase (rxn35346_c), EC 1.5.1.20
   NADH + H+ + 5-10-Methylenetetrahydrofolate <-> 5-Methyltetrahydrofolate + NAD  (cytosol)
   Genes: bbar:RHAL1_02630

6. 5,10-methylenetetrahydrofolate reductase (FADH)-(NADP) (rxn31870_c), EC 1.5.1.20
   NADPH + H+ + 5-10-Methylenetetrahydrofolate <-> NADP + 5-Methyltetrahydrofolate  (cytosol)
   Genes: bbar:RHAL1_02630

7. 5,6,7,8-Tetrahydrofolate:Nadp+ Oxidoreductase (rxn12649_c), EC 1.5.1.3
   Folate + 2 NADPH + 2 H+ <-> 2 NADP + Tetrahydrofolate  (cytosol)
   Genes: moy:CVS54_02139

8. 5,6,7,8-tetrahydrofolate:NADP+ oxidoreductase (rxn30104_c), EC 1.5.1.3
   NADP + Tetrahydrofolate <-> NADPH + H+ + Dihydrofolate  (cytosol)
   Genes: moy:CVS54_02139

9. Dihydrofolate:NAD+ oxidoreductase (rxn01601_c), EC 1.5.1.3
   NAD + Dihydrofolate <-> NADH + H+ + Folate  (cytosol)
   Genes: moy:CVS54_02139

10. 5,6,7,8-Tetrahydrofolate:NAD+ oxidoreductase (rxn14120_c), EC 1.5.1.3
   2 NAD + Tetrahydrofolate <-> 2 NADH + 2 H+ + Folate  (cytosol)
   Genes: moy:CVS54_02139

11. Dihydrofolate:NADP+ oxidoreductase (rxn01602_c), EC 1.5.1.3
   NADP + Dihydrofolate <-> NADPH + H+ + Folate  (cytosol)
   Genes: moy:CVS54_02139

12. 5,6,7,8-Tetrahydrofolate:NAD+ oxidoreductase (rxn32434_c), EC 1.5.1.3
   NADH + H+ + Dihydrofolate <-> NAD + Tetrahydrofolate  (cytosol)
   Genes: moy:CVS54_02139

13. RXN-6321 (rxn24149_c), EC 2.1.2.10
   5-Formyltetrahydrofolate + H+ -> 5-10-Methenyltetrahydrofolate + H2O  (cytosol)
   Genes: mix:AB663_001940 or hda:BB347_15885

14. 5-Formyltetrahydrofolate Cyclo-Ligase (rxn32228_c), EC 6.3.3.2
   ATP + 5-Formyltetrahydrofolate -> ADP + Phosphate + 5-10-Methenyltetrahydrofolate  (cytosol)
   Genes: lpil:LIP_0154 or mim:AKG07_07530

Genes: pos:DT070_09275, mfol:DXT68_08385, tmr:Tmar_0918, exm:U719_10860, mix:AB663_001940, hda:BB347_15885, mip:AXH82_11005, bbar:RHAL1_02630, mip:AXH82_11120, lpil:LIP_0154, mim:AKG07_07530, moy:CVS54_02139